Organism: Sinocyclocheilus grahami. Proteins placed by automatic annotation (unreviewed entries).

Member: tRNA (guanine(46)-N(7))-methyltransferase (EC 2.1.1.33). Genes: mettl1 (A0A672RRA5)
  guanosine(46) in tRNA + S-adenosyl-L-methionine = N(7)-methylguanosine(46) in tRNA + S-adenosyl-L-homocysteine [RHEA:42708]
Other members. Genes: wdr4 (A0A672TE98)

Pathway: N(7)-methylguanine-tRNA biosynthesis (trna modification) in Sinocyclocheilus grahami.
